EMBL GEMs Halomonas smyrnensis AAD6: Glycine, serine, alanine, and threonine metabolism
Organism: Halomonas smyrnensis AAD6
4 reactions and 3 genes.
The model file names no subsystems; reactions are grouped by the subsystem or pathway that their identifiers have in BiGG, VMH, KEGG or MetaCyc, so a group may be only a fragment of its pathway.

reaction | equation | compartment | EC | gene rule | PMID
Glycine C acetyltransferase  irreversible | L-2-Amino-3-oxobutanoate + CoA => Acetyl-CoA + Glycine | cytosol | 2.3.1.37 | WP_016854462.1 | -
HSDx | L-Homoserine + NAD+ <=> L-Aspartate 4-semialdehyde + H+ + NADH | cytosol | 1.1.1.3 | WP_026068599.1 | -
L-allo-Threonine Aldolase | L-Allo-threonine => Acetaldehyde + Glycine | cytosol | 4.1.2.5 | WP_016856611.1 | -
Threonine aldolase | L-Threonine => Acetaldehyde + Glycine | cytosol | 4.1.2.5 | WP_016856611.1 | -

Genes: WP_016854462.1, WP_026068599.1, WP_016856611.1